Organism: Ananas comosus
Source: MapMan bin assignment (PLAZA 5.0)

Genes assigned to this bin (15):
Aco004171, Aco009450, Aco010914, Aco011672, Aco011986, Aco015622, Aco024798, Aco026235, Aco026624, Aco026697, Aco030606, LOC109708645, LOC109710052, LOC109716487, LOC109724993

MapMan bin: Enzyme classification > EC_3 hydrolases > EC_3.1 hydrolase acting on ester bond
Identifier: 50.3.1
Parent bin: Enzyme classification > EC_3 hydrolases
